Glycolysis in Trichococcus patagoniensis

Class: Carbohydrate degradation. Proteins placed by automatic annotation (unreviewed entries).

Sub-pathway: D-glyceraldehyde 3-phosphate and glycerone phosphate from D-glucose
Step 2 of 4: glucose-6-phosphate isomerase (EC 5.3.1.9). Genes: pgi (C8U37_112119, A0A2T5IJ61), pgi (C8U37_11155, A0A2T5IJH1)
  alpha-D-glucose 6-phosphate = beta-D-fructose 6-phosphate [RHEA:11816]
Step 3 of 4: 6-phosphofructokinase (EC 2.7.1.11). Genes: pfkA (C8U37_10752, A0A2T5ILH8)
  beta-D-fructose 6-phosphate + ATP = beta-D-fructose 1,6-bisphosphate + ADP + H(+) [RHEA:16109]
Step 4 of 4: fructose-bisphosphate aldolase (EC 4.1.2.13). Genes: fda (C8U37_11429, A0A2T5IHF5)
  beta-D-fructose 1,6-bisphosphate = D-glyceraldehyde 3-phosphate + dihydroxyacetone phosphate [RHEA:14729]

Sub-pathway: D-glyceraldehyde 3-phosphate from glycerone phosphate
Step 1 of 1: triose-phosphate isomerase (EC 5.3.1.1). Genes: tpiA (C8U37_105163, A0A2T5IN60)
  D-glyceraldehyde 3-phosphate = dihydroxyacetone phosphate [RHEA:18585]

Sub-pathway: pyruvate from D-glyceraldehyde 3-phosphate
Step 2 of 5: phosphoglycerate kinase (EC 2.7.2.3). Genes: pgk (C8U37_105162, A0A2T5IN96)
  (2R)-3-phosphoglycerate + ATP = (2R)-3-phospho-glyceroyl phosphate + ADP [RHEA:14801]
Step 3 of 5: phosphoglycerate mutase (2,3-diphosphoglycerate-dependent) (EC 5.4.2.11); phosphoglycerate mutase (2,3-diphosphoglycerate-independent) (EC 5.4.2.12). Genes: gpmI (C8U37_105164, A0A2T5IN72), gpmA (C8U37_103159, A0A2T5IPL6)
  (2R)-2-phosphoglycerate = (2R)-3-phosphoglycerate [RHEA:15901]
Step 4 of 5: phosphopyruvate hydratase (EC 4.2.1.11). Genes: eno (C8U37_105165, A0A2T5IN80)
  (2R)-2-phosphoglycerate = phosphoenolpyruvate + H2O [RHEA:10164]
Step 5 of 5: pyruvate kinase (EC 2.7.1.40). Genes: C8U37_11847 (A0A2T5IEJ6), C8U37_10753 (A0A2T5ILI6), C8U37_10390 (A0A2T5IPF3)
  pyruvate + ATP = phosphoenolpyruvate + ADP + H(+) [RHEA:18157]
